shisonin biosynthesis

Organism: Cannabis sativa Purple Kush
Source: Csativa_pkCyc enzyme list, placed on PMN pathways by enzyme name (computationally predicted pathway/genome database)

Reaction steps:
1. (E)-4-coumaroyl-CoA + cyanidin-3-O-β-D-glucoside => cyanidin 3-(p-coumaroyl)-glucoside + coenzyme A (EC 2.3.1.215; RXN-8204)
   enzyme: 4-coumaroyl-CoA:cyanidin-3-O-beta-D-glucoside-6''-O-acyltransferase, encoded by PK03538.1
2. UDP-α-D-glucose + cyanidin 3-(p-coumaroyl)-glucoside => shisonin + UDP (EC 2.4.1; RXN-8205)
   no enzyme is linked to this step in the database
3. cyanidin-3-O-β-D-glucoside + UDP-α-D-glucose => cyanidin 3,5-di-O-β-D-glucoside + UDP (EC 2.4.1.298; RXN-8169)
   enzyme: cyanidin 5-O-glucosyltransferase, encoded by PK07350.1
4. (E)-4-coumaroyl-CoA + cyanidin 3,5-di-O-β-D-glucoside => shisonin + coenzyme A (EC 2.3.1; RXN-8170)
   enzyme: 4-coumaroyl-CoA:cyanidin-3,5-diglucoside-6''-O-acyltransferase, encoded by PK03538.1
5. shisonin + malonyl-CoA => malonylshisonin + coenzyme A (EC 2.3.1.172; RXN-8171)
   no enzyme is linked to this step in the database
   follows step 2

Genes (2): PK03538.1, PK07350.1

Identifier: PWY-5284
Pathway class: Anthocyanin Biosynthesis
Expected taxonomic range: Magnoliopsida
Expected taxonomic range: Magnoliopsida
References: PMID 10066805, 11130659, 11809447, 12590125, 10845463, 12578391

Summary (from the reference record of this pathway):
General background: Acetylated anthocyanins have been identified in a wide variety of flowering plants contributing to the coloration of flowers [PMID 10066805] [PMID 10845463], UV protection and defense [PMID 11130659]. It has been found that anthocyanins exposed to UV irradiation are quite stable in neutral aqueous solutions supporting their biological role in blooming tissues under solar radiation. However, a change in pH or a decreasing number of molecular associations (e.g. acylation) causes the isomerization of the usually predominant E-isomers into their Z-configured counterparts which may affect their further conversion in the pathway. The color-stabilizing effect of acetylated anthocyanins has been investigated with regard to their possible usage as food colorants. Moreover, in dye-sensitized solar cells shisonin has been used as a coating pigment that contributes to light energy harvesting. Shisonin (this pathway), a mono-malonylated anthocyanin, has been found in high amounts in Labiatae. Together with the bi-malonylated anthocyanin salvianin (salvianin biosynthesis) shisonin constitutes a major flower pigment in that genus [PMID 11809447]. Both anthocyanins occur predominantly in different species, i.e. shisonin in Perilla [PMID 12590125] and salvianin in Salvia and share key enzymatic steps of their respective biosyntheses comprising glucosylation and aromatic and aliphatic acylation. About the pathway: Cyanidin 3-O-β-D-glucoside represents the starting compound that is 5-O-glucosylated [PMID 10066805] to yield cyanidin-3,5-diglucoside. The formation of shisonin, the precursor for the aliphatic acylation with malonyl-CoA to form malonylshisonin is carried out via 3-aromatic acylation with p-coumaric acid [PMID 10845463]. The exact biosynthetic route towards shisonin is still a matter of debate and the succession of 5-O-glucosylation and 3-O-acylation remains to be demonstrated. However, it has been experimentally verified that the involved enzymes, i.e. anthocyanin 5-O-glucosidase and anthocyanidin 3-aromatic acyltransferase, accept the various intermediates in both branches [PMID 10066805] Both enzymes, the 3-aromatic acyltransferase and the anthocyanin-5-O-glucoside-6'''-O-malonyltransferase [PMID 12578391] that produces malonylshisonin express high affinities towards both pelargonidin (salvianin biosynthesis) and cyanidin (shisonin biosynthesis) derived anthocyanidin intermediates forming the corresponding aromatic and aliphatic acylated compounds. Interestingly, metabolic profiling of two chemo-varietal forms of Perilla, a green and a red form, revealed that only the red form accumulates malonylshisonin. The occurrence of other primary and secondary metabolites had not been influenced indicating that specific genes encoding anthocyanin biosynthesis and regulatory proteins such as Myb and bHLH transcribtion factors account for the difference in anthocyanin production between those two anthocyanin-chemotypes of Perilla [PMID 12590125].
